Cell wall organisation > cell wall proteins > expansin activities > alpha-class expansin
Lotus japonicus, MapMan bin assignment (PLAZA 5.0)

Identifier: 21.4.2.1
Parent bin: Cell wall organisation > cell wall proteins > expansin activities

Genes assigned to this bin (29):
- LjContig00141g0009520
- LjContig00141g0010825
- Lj1g0023131
- Lj3g0000353
- Lj1g0000129
- Lj2g0022810
- Lj1g0008784
- Lj5g0011236
- Lj3g0006826
- Lj3g0005679
- Lj4g0008744
- Lj6g0026836
- Lj1g0020993
- Lj2g0016742
- Lj2g0011537
- Lj3g0018834
- Lj1g0002972
- Lj1g0010187
- Lj1g0018533
- Lj1g0017109
- Lj1g0009936
- Lj6g0009655
- Lj3g0006367
- Lj4g0012530
- Lj6g0025582
- Lj1g0022049
- LjContig00141g0025162
- Lj3g0002423
- Lj5g0014480
